Pathway: O-Antigen repeat unit biosynthesis - Gimibacter soli
KEGG pathway gso00542
Organism: Gimibacter soli (Prokaryotes > Bacteria > Alphaproteobacteria > Gimibacter)
Derived from the reference map by orthology, which does not show that the pathway is active here.
Class: Metabolism > Glycan biosynthesis and metabolism

## Genes
  PH603_12655: MraY family glycosyltransferase [K02851; EC 2.7.8.33, 2.7.8.35]
